Phosphatidylethanolamine biosynthesis in Paramicrosporidium saccamoebae

Class: Phospholipid metabolism. Proteins placed by automatic annotation (unreviewed entries).

Other members. Genes: PSACC_03154 (A0A2H9TH34), PSACC_02962 (A0A2H9THH4), PSACC_00243 (A0A2H9TQC9)
